One subsystem of EMBL GEMs Deinococcus hopiensis KR 140, a genome-scale metabolic model of Deinococcus hopiensis KR 140: 3 reactions and 2 genes.
The model file names no subsystems; reactions are grouped by the subsystem or pathway that their identifiers have in BiGG, VMH, KEGG or MetaCyc, so a group may be only a fragment of its pathway.

1. 5 carboxymethyl 2 hydroxymuconate delta isomerase, EC 5.3.3.10
   5-Carboxymethyl-2-hydroxymuconate → 5-Carboxy-2-oxohept-3-enedioate  (cytosol)

2. 2-hydroxyhepta-2,4-diene-1,7-dioate isomerase
   2-Hydroxyhepta-2-4-dienedioate ⇌ 2-Oxohept-3-ene-1,7-dioate  (cytosol)
   Genes: WP_084045717.1

3. 2-oxo-hept-3-ene-1,7-dioate hydratase, EC 4.2.1.-
   H2O + 2-Oxohept-3-ene-1,7-dioate → 2,4-Dihydroxyhept-2-enedioate  (cytosol)
   Genes: WP_084045723.1

Subsystem: Tyrosine metabolism